# Redox homeostasis > thiol-based redox regulation > methionine sulfoxide reductase activities > methionine S-enantiomer sulfoxide reductase (MsrA)

Organism: Chenopodium quinoa
Source: MapMan bin assignment (MapMan store resource 546)

Genes assigned to this bin (4):
aur62001252-ra aur62007186-ra aur62043612-ra aur62044454-ra

Identifier: 10.4.4.1
Parent bin: Redox homeostasis > thiol-based redox regulation > methionine sulfoxide reductase activities
